A KEGG organism pathway
Organism: Alkaliphilus metalliredigens (Prokaryotes > Bacteria > Clostridia > Alkaliphilus)
Projected from a reference pathway through KEGG orthologs, so not all of it need apply to this organism.

Interactions and regulation (reference wiring, genes placed by orthology):
  Key: -> activation, -| inhibition, => induced expression, =| repressed expression, --- binding, -+- dissociation, ..> indirect effect, -/- lost interaction, ... state change.
  Amet_1259 [ptsI] -> Amet_0569 [ptsH]/Amet_1258 [ptsH] (phosphorylation)
  Amet_0569 [ptsH]/Amet_1258 [ptsH] -> the complex of Amet_4187 [celB]/Amet_4195 [celB] + Amet_4188 [celA]/Amet_4196 [celA] + Amet_4186 [celC]/Amet_4193 [celC]; Amet_4269 [mtlA]/Amet_4271 [mtlA] (phosphorylation)
  Amet_4269 [mtlA]/Amet_4271 [mtlA] is linked to D-Mannitol 1-phosphate (relation type not given)
  The complex of Amet_4187 [celB]/Amet_4195 [celB] + Amet_4188 [celA]/Amet_4196 [celA] + Amet_4186 [celC]/Amet_4193 [celC] is linked to N,N'-Diacetylchitobiose 6'-phosphate/6-Phospho-beta-D-glucosyl-(1,4)-D-glucose (relation type not given)
  Amet_0569 [ptsH]/Amet_1258 [ptsH] -> Amet_0828 [fruA] (phosphorylation)
  Amet_0826 [fruK]/Amet_4268 [fruK] is linked to beta-D-Fructose 1,6-bisphosphate (relation type not given)
  Nitrogen is linked to Amet_0827 [ptsN] (relation type not given)
  Mannitol is linked to Amet_4269 [mtlA]/Amet_4271 [mtlA] (relation type not given)
  Cellobiose/Chitobiose is linked to the complex of Amet_4187 [celB]/Amet_4195 [celB] + Amet_4188 [celA]/Amet_4196 [celA] + Amet_4186 [celC]/Amet_4193 [celC] (relation type not given)

Genes:
  Amet_1259: phosphoenolpyruvate-protein phosphotransferase [K08483; EC 2.7.3.9]
  Amet_0569: Phosphotransferase system, phosphocarrier protein HPr [K02784]
  Amet_1258: Phosphotransferase system, phosphocarrier protein HPr [K02784]
  Amet_4269: PTS system, mannitol-specific IIC subunit [K02800; EC 2.7.1.197]
  Amet_4271: PTS system, mannitol-specific IIC subunit [K02800; EC 2.7.1.197]
  Amet_4186: phosphotransferase system PTS, lactose/cellobiose-specific IIA subunit [K02759; EC 2.7.1.196, 2.7.1.205]
  Amet_4193: phosphotransferase system PTS, lactose/cellobiose-specific IIA subunit [K02759; EC 2.7.1.196, 2.7.1.205]
  Amet_4188: phosphotransferase system, lactose/cellobiose-specific IIB subunit [K02760; EC 2.7.1.196, 2.7.1.205]
  Amet_4196: phosphotransferase system, lactose/cellobiose-specific IIB subunit [K02760; EC 2.7.1.196, 2.7.1.205]
  Amet_4187: PTS system, lactose/cellobiose family IIC subunit [K02761]
  Amet_4195: PTS system, lactose/cellobiose family IIC subunit [K02761]
  Amet_0828: PTS system, fructose subfamily, IIC subunit [K02770; EC 2.7.1.202]
  Amet_0826: 1-phosphofructokinase [K00882; EC 2.7.1.56]
  Amet_4268: 1-phosphofructokinase [K00882; EC 2.7.1.56]
  Amet_0827: putative PTS IIA-like nitrogen-regulatory protein PtsN [K02806; EC 2.7.1.-]

The pathway described above: Phosphotransferase system (PTS) - Alkaliphilus metalliredigens
KEGG pathway amt02060
Class: Environmental Information Processing > Membrane transport
